Cobalamine/B12 biosynthesis in Petrimonas mucosa ING2-E5A

Genome GCF_900095795.1 (Bacteroidota); 1 of 24 orthologous groups present.

- PduO, Cob(II)alamin adenosyltransferase (COG2096; EC 2.5.1.17): ING2E5A_RS02295 (WP_071136017.1, 186 aa)
  (1) 2 cob(II)alamin + reduced [electron-transfer flavoprotein] + 2 ATP = 2 adenosylcob(III)alamin + 2 triphosphate + oxidized [electron-transfer flavoprotein] + 3 H(+). (2) 2 cob(II)yrinate a,c diamide + reduced [electron-transfer flavoprotein] + 2 ATP = 2 adenosylcob(III)yrinate a,c-diamide + 2 triphosphate + oxidized [electron-transfer flavoprotein] + 3 H(+)
Not found in this genome: CysG (COG0007), CobF (COG2243), CobJ (COG1010), CobM (COG2875), CobK (COG2099), CobL (COG2241), CobL (COG2242), CobH (COG2082), CobB (COG1797), CobN (COG1429), CobT2 (COG4547), BtuR (COG2109), CobQ (COG1492), CbiB (COG1270), CobY (COG2266), CobU (COG2087), CobS (COG0368), CbiK (COG4822), SirB (COG2138), CbiG (COG2073), CbiD (COG1903), CobT (COG2038), CbiZ (COG1865)
